Erythritol degradation in Zymomonas mobilis subsp. mobilis ATCC 10988

Class: Carbohydrate metabolism. Proteins placed by automatic annotation (unreviewed entries).

Member: L-erythrulose-1-phosphate isomerase (EC 5.3.1.33). Genes: tpiA (Zmob_0994, A0A0H3G2A3)
  L-erythrulose 1-phosphate = D-erythrulose 4-phosphate [RHEA:49588]
